D-tagatose 6-phosphate degradation in Trabulsiella odontotermitis

Class: Carbohydrate metabolism. Proteins placed by automatic annotation (unreviewed entries).

Other members. Genes: GM31_19450 (A0A0L0GWR0), kbaY (GM31_19485, A0A0L0GX78), gatY (GM31_17430, A0A0L0GXM3)
